Organism: Flagellimonas olearia. Proteins placed by automatic annotation (unreviewed entries).

Other members. Genes: efp (DN53_13615, A0A444VKF1)

Pathway: polypeptide chain elongation (protein biosynthesis) in Flagellimonas olearia.
